EMBL GEMs Hydrobacter penzbergensis DSM 25353: Terpenoid backbone biosynthesis
Organism: Hydrobacter penzbergensis DSM 25353
3 reactions and 2 genes.
The model file names no subsystems; reactions are grouped by the subsystem or pathway that their identifiers have in BiGG, VMH, KEGG or MetaCyc, so a group may be only a fragment of its pathway.

1. 1-hydroxy-2-methyl-2-(E)-butenyl 4-diphosphate reductase (dmpp) (DMPPS_syn), EC 1.17.1.2
   H+ + 1-hydroxy-2-methyl-2-(E)-butenyl 4-diphosphate + NADPH → Dimethylallyl diphosphate + H2O + NADP+  (cytosol)
   Genes: WP_092727039.1

2. Hydroxymethylglutaryl-CoA lyase (HMGL), EC 4.1.3.4
   Hydroxymethylglutaryl CoA → Acetoacetate + Acetyl-CoA  (cytosol)
   Genes: WP_092722580.1

3. 1-hydroxy-2-methyl-2-(E)-butenyl 4-diphosphate reductase (ipdp) (IPDPS_syn), EC 1.17.1.2
   H+ + 1-hydroxy-2-methyl-2-(E)-butenyl 4-diphosphate + NADPH → H2O + Isopentenyl diphosphate + NADP+  (cytosol)
   Genes: WP_092727039.1